Ubiquinone biosynthesis in Paxillus involutus ATCC 200175

Class: Cofactor biosynthesis. Proteins placed by automatic annotation (unreviewed entries).

Member: 4-hydroxybenzoate polyprenyltransferase (EC 2.5.1.39). Genes: PAXINDRAFT_121913 (A0A0C9SU97)
  an all-trans-polyprenyl diphosphate + 4-hydroxybenzoate = a 4-hydroxy-3-(all-trans-polyprenyl)benzoate + diphosphate [RHEA:44504]
Member: 4-hydroxy-3-methoxy-5-polyprenylbenzoate decarboxylase (EC 4.1.1.130). Genes: COQ4 (PAXINDRAFT_83603, A0A0C9TN04)
  a 4-hydroxy-3-methoxy-5-(all-trans-polyprenyl)benzoate + H(+) = a 2-methoxy-6-(all-trans-polyprenyl)phenol + CO2 [RHEA:81179]
